Beta-ketoadipate pathway in Geodermatophilus africanus

Class: Aromatic compound metabolism. Proteins placed by automatic annotation (unreviewed entries).

Sub-pathway: 5-oxo-4,5-dihydro-2-furylacetate from catechol
Step 3 of 3: muconolactone Delta-isomerase (EC 5.3.3.4). Genes: SAMN05660209_04579 (A0A1H3Q245)
  (S)-muconolactone = (4,5-dihydro-5-oxofuran-2-yl)-acetate [RHEA:12348]
